One subsystem of 335286.3 (emmamglass/ProbioticsAndWomensHealth), a genome-scale metabolic model of Brucella oryzae: 16 reactions and 36 genes.
The model file names no subsystems; reactions are grouped by the subsystem or pathway that their identifiers have in BiGG, VMH, KEGG or MetaCyc, so a group may be only a fragment of its pathway.
The model names genes by KEGG entries, such as ctt:CtCNB1_3907. These are probably homologs, not this organism's own genes.

1. Imidazole acetaldehyde:NAD+ oxidoreductase, EC 1.2.1.3
   Imidazole acetaldehyde + H2O + NAD <=> 4-Imidazoleacetate + NADH + 2 H+  (cytosol)
   Genes: ctt:CtCNB1_3907 or bxe:Bxe_B1418 or oan:Oant_1286 or bme:BMEII0242 or oan:Oant_1459 or oan:Oant_3782

2. N-Methylhistamine:Oxygen Oxidoreductase (Deaminating) (Copper-Containing), EC 1.4.3.4
   3-Methylhistamine + H2O + O2 => Methylimidazoleacetaldehyde + NH3 + H2O2  (cytosol)
   Genes: sme:SM_b21110

3. Histidinol dehydrogenase, EC 1.1.1.23
   L-Histidinol + NAD <=> NADH + H+ + L-Histidinal  (cytosol)
   Genes: oan:Oant_0326 or oan:Oant_3581

4. Histidinal dehydrogenase, EC 1.1.1.23
   L-Histidinal + H2O + NAD <=> NADH + 2 H+ + L-Histidine  (cytosol)
   Genes: oan:Oant_0326 or oan:Oant_3581

5. L-Histidine Ammonia-Lyase (Urocanate-Forming), EC 4.3.1.3
   L-Histidine => Urocanate + NH3  (cytosol)
   Genes: oan:Oant_1435 or cof:FOZ74_06770

6. 4,5-Dihydro-4-oxo-5-imidazolepropanoate hydro-lyase, EC 4.2.1.49
   4-Imidazolone-5-propanoate <=> H2O + Urocanate  (cytosol)
   Genes: oan:Oant_1433 or rsa:RSal33209_1322

7. Phosphoribosyladenosine Triphosphate:Pyrophosphate Phosphoribosyltransferase, EC 2.4.2.17
   ATP + PRPP => PPi + H+ + Phosphoribosyl-ATP  (cytosol)
   Genes: oan:Oant_3018 or bmf:BAB2_0183

8. Phosphoribosyl-Atp Pyrophosphatase, EC 3.6.1.31
   Phosphoribosyl-ATP + H2O => Phosphoribosyl-AMP + PPi + 2 H+  (cytosol)
   Genes: psl:Psta_2019 or vff:VITFI_CDS0187 or oan:Oant_0833

9. 1-(5-phospho-D-ribosyl)-AMP 1,6-hydrolase, EC 3.5.4.19
   H2O + Phosphoribosyl-AMP <=> phosphoribosylformiminoaicar-phosphate  (cytosol)
   Genes: psl:Psta_2019 or vff:VITFI_CDS0187 or oan:Oant_2159

10. 1-(5-Phosphoribosyl)-5-[(5-Phosphoribosylamino)Methylideneamino]Imidazole-4-Carboxamide Ketol-Isomerase, EC 5.3.1.16
   phosphoribosylformiminoaicar-phosphate <=> phosphoribulosylformimino-AICAR-phosphate  (cytosol)
   Genes: oan:Oant_0835 or phr:C6569_19325 or keu:S101446_01784

11. GLUTAMIDOTRANS-RXN, EC 2.4.2.-, 4.1.3.-, 4.3.2.10
   phosphoribulosylformimino-AICAR-phosphate + L-Glutamine => D-erythro-imidazol-glycerol-phosphate + AICAR + L-Glutamate + H+  (cytosol)
   Genes: rsy:RSUY_05230 or oan:Oant_0834 or oan:Oant_0836

12. N-Formyl-L-glutamate amidohydrolase, EC 3.5.1.68
   N-Formyl-L-glutamate + H2O <=> L-Glutamate + Formate  (cytosol)
   Genes: odi:ODI_R1646 or bpt:Bpet2730 or rle:RL4092 or cti:RALTA_A3104 or oan:Oant_1434

13. 5-Amino-2-oxopentanoate:2-oxoglutarate aminotransferase, EC 2.6.1.9
   L-Glutamate + imidazole acetol-phosphate <=> L-histidinol-phosphate + 2-Oxoglutarate  (cytosol)
   Genes: oan:Oant_0993 or oan:Oant_2648

14. D-erythro-1-(Imidazol-4-yl)glycerol 3-phosphate hydro-lyase, EC 4.2.1.19
   D-erythro-imidazol-glycerol-phosphate => imidazole acetol-phosphate + H2O  (cytosol)
   Genes: oan:Oant_0838

15. 4-imidazolone-5-propanoate amidohydrolase, EC 3.5.2.7
   4-Imidazolone-5-propanoate + H2O => N-Formimino-L-glutamate  (cytosol)
   Genes: oan:Oant_1436

16. N-Formimino-L-glutamate iminohydrolase, EC 3.5.3.13
   N-Formimino-L-glutamate + H2O <=> N-Formyl-L-glutamate + NH3  (cytosol)
   Genes: mno:Mnod_1040 or oan:Oant_1437

Subsystem: Histidine metabolism